Organism: Eragrostis tef

Inferred computationally, by protein orthology, from the curated rice pathway; names of forms and residue numbers follow that pathway's proteins.

Steps:

Step 1: L-glutamine+2-oxaloglutarate+ 2 reduced ferredoxins->2 L-glutamate+2 oxidized ferredoxins
Reaction: 2 a reduced ferredoxin + L-Gln + 2OG => 2 L-Glu + 2 an oxidized ferredoxin
Takes place in: plastid stroma
Catalysed by: Homologues of glutamate synthase (ferredoxin) (LOC_OS07G46460.1), glutamate synthase (ferredoxin) activity (EC 1.4.7.1)
Where:
  L-Gln = L-glutamine zwitterion
  2OG = 2-oxoglutarate(2-)
  L-Glu = L-glutamate(1-)
  Homologues of glutamate synthase (ferredoxin) (LOC_OS07G46460.1) = any of Et_5B_044014, Et_5A_041305
Follows, from another pathway: Formation of L-Gln from L-Glu in cytosol

Members (2): Et_5A_041305, Et_5B_044014

Name of the pathway: Glutamate biosynthesis V
Plant Reactome R-ETE-1119420; GO: L-glutamate biosynthetic process (GO:0097054)

Parent pathway: Amino acid biosynthesis